# Coenzyme metabolism > iron-sulfur cluster assembly machinery > mitochondrial ISC system > transfer phase > chaperone (HSCB)

Organism: Musa acuminata
Source: MapMan bin assignment (PLAZA 5.0)

Genes assigned to this bin (1):
- Ma09_g26380

Identifier: 7.11.2.2.6
Parent bin: Coenzyme metabolism > iron-sulfur cluster assembly machinery > mitochondrial ISC system > transfer phase
